# Toll-like receptor signaling pathway - Myotis lucifugus (little brown bat)
KEGG pathway mlf04620
Organism: Myotis lucifugus (little brown bat) (Eukaryotes > Animals > Mammals > Chiroptera)
Genes are placed on KEGG's reference pathway by orthology. The organism may not use every step.
Class: Organismal Systems > Immune system

Specific families of pattern recognition receptors are responsible for detecting microbial pathogens and generating innate immune responses. Toll-like receptors (TLRs) are membrane-bound receptors identified as homologs of Toll in Drosophila. Mammalian TLRs are expressed on innate immune cells, such as macrophages and dendritic cells, and respond to the membrane components of Gram-positive or Gram-negative bacteria. Pathogen recognition by TLRs provokes rapid activation of innate immunity by inducing production of proinflammatory cytokines and upregulation of costimulatory molecules. TLR signaling pathways are separated into two groups: a MyD88-dependent pathway that leads to the production of proinflammatory cytokines with quick activation of NF-{kappa}B and MAPK, and a MyD88-independent pathway associated with the induction of IFN-beta and IFN-inducible genes, and maturation of dendritic cells with slow activation of NF-{kappa}B and MAPK.

Interactions and regulation (reference wiring, genes placed by orthology):
- Key: -> activation, -| inhibition, => induced expression, =| repressed expression, --- binding, -+- dissociation, ..> indirect effect, -/- lost interaction, ... state change.
- TLR1 --- TLR2
- TLR2 -> RAC1; the complex of MYD88 + TIRAP
- RAC1 -> PIK3CD group (PIK3CD, PIK3CA, PIK3CB, PIK3R3, PIK3R1, PIK3R2, 102419324 [PIK3R1_2_3], 102441522 [PIK3R1_2_3])
- PIK3CD group -> AKT3/AKT2/102443279 [AKT] (indirect effect)
- AKT3/AKT2/102443279 [AKT] -> NFKB1/RELA (indirect effect)
- NFKB1/RELA => TNF; IL1B; IL6; IL12A/IL12B; CXCL8; CCL5; 102437330 [CCL3]/102437642 [CCL3]; 102426459 [CCL4]/102437023 [CCL4]
- LY96 --- TLR4
- TLR4 -> MYD88; 102433809 [TIRP]
- 102433809 [TIRP] -> TICAM1
- TICAM1 -> TRAF3; the complex of TRAF6 + RIPK1
- the complex of TRAF6 + RIPK1 -> MAP3K7
- MAP3K7 -> IKBKB; MAP2K6; MAP2K4/MAP2K7 (phosphorylation)
- IKBKB phosphorylates NFKBIA
- NFKBIA -| NFKB1/RELA
- MAP2K4/MAP2K7 phosphorylates MAPK9/MAPK8/MAPK10
- MAPK9/MAPK8/MAPK10 phosphorylates FOS/JUN
- FOS/JUN => TNF; IL1B; IL6; IL12A/IL12B; CXCL8; CCL5; 102437330 [CCL3]/102437642 [CCL3]; 102426459 [CCL4]/102437023 [CCL4]
- MAP2K6 phosphorylates MAPK14/102438914 [P38]
- MAPK14/102438914 [P38] -> FOS/JUN
- TRAF3 -> the complex of TBK1 + IKBKE
- the complex of TBK1 + IKBKE -> IRF3 (phosphorylation)
- IRF3 => CD40; CD80; CD86; IFNB1; CXCL10; CXCL11; CXCL9
- MYD88 -> the complex of IRAK1 + IRAK4; FADD
- FADD -> CASP8
- the complex of IRAK1 + IRAK4 -> TRAF6
- TRAF6 -> MAP3K7; IRF5
- IRF5 => TNF; IL1B; IL6; IL12A/IL12B; CXCL8; CCL5; 102437330 [CCL3]/102437642 [CCL3]; IFNB1
- IRF5 is linked to 102426459 [CCL4]/102437023 [CCL4] (relation type not given)
- TLR6 --- TLR2
- CD14 -> TLR4
- the complex of MYD88 + TIRAP -> TRAF6
- TAB1 --- TAB2; MAP3K7
- the complex of IKBKB + CHUK + IKBKG -> NFKB1
- TLR5 -> MYD88
- RIPK1 -| TRAF6
- MAP3K8 -| NFKB1
- MAP3K8 phosphorylates MAP2K1/MAP2K2
- MAP2K1/MAP2K2 phosphorylates MAPK1/MAPK3
- MAPK1/MAPK3 -> FOS/JUN
- TLR9 -> MYD88
- MYD88 -> IRAK1
- TLR3 -> TICAM1
- TLR7/TLR8 --- MYD88
- IRAK4 --- TRAF6
- IRAK4 -> IRAK1 (phosphorylation)
- IFNB1 -> IFNAR1/IFNAR2
- IFNAR1/IFNAR2 -> JAK1; TYK2
- TYK2 -> the complex of IRF9 + STAT2 + STAT1
- the complex of IRF9 + STAT2 + STAT1 => CXCL10; CXCL11
- JAK1 -> the complex of IRF9 + STAT2 + STAT1
- STAT1 => CXCL9

Genes:
- SPP1 (102417152): osteopontin [K06250]
- IFNB1 (102417209): interferon beta [K05415]
- IKBKB (102417312): inhibitor of nuclear factor kappa-B kinase subunit beta isoform X4 [K07209; EC 2.7.11.10]
- MAP2K1 (102417411): dual specificity mitogen-activated protein kinase kinase 1 isoform X2 [K04368; EC 2.7.12.2]
- FOS (102417433): proto-oncogene c-Fos [K04379]
- CD80 (102417504): T-lymphocyte activation antigen CD80 isoform X1 [K05412]
- MAPK1 (102417755): mitogen-activated protein kinase 1 [K04371; EC 2.7.11.24]
- MAPK9 (102418507): mitogen-activated protein kinase 9 isoform X1 [K04440; EC 2.7.11.24]
- IRAK1 (102418742): interleukin-1 receptor-associated kinase 1 isoform X1 [K04730; EC 2.7.11.1]
- 102419324: LOW QUALITY PROTEIN: phosphatidylinositol 3-kinase regulatory subunit beta-like [K02649]
- IFNAR2 (102419381): LOW QUALITY PROTEIN: interferon alpha/beta receptor 2 [K05131]
- TRAF3 (102420724): TNF receptor-associated factor 3 isoform X1 [K03174]
- MAPK3 (102422236): mitogen-activated protein kinase 3 [K04371; EC 2.7.11.24]
- NFKBIA (102422347): NF-kappa-B inhibitor alpha [K04734]
- PIK3CD (102422649): LOW QUALITY PROTEIN: phosphatidylinositol 4,5-bisphosphate 3-kinase catalytic subunit delta isoform [K00922; EC 2.7.1.153]
- IRF3 (102422872): interferon regulatory factor 3 isoform X2 [K05411]
- LBP (102423528): LOW QUALITY PROTEIN: lipopolysaccharide-binding protein [K05399]
- MAP2K2 (102423748): dual specificity mitogen-activated protein kinase kinase 2 [K04369; EC 2.7.12.2]
- TLR1 (102423767): toll-like receptor 1 [K05398]
- TLR6 (102424076): toll-like receptor 6 [K10169]
- TBK1 (102424113): serine/threonine-protein kinase TBK1 isoform X1 [K05410; EC 2.7.11.10]
- RELA (102424236): transcription factor p65 [K04735]
- TLR2 (102424442): toll-like receptor 2 [K10159]
- STAT1 (102424662): signal transducer and activator of transcription 1-alpha/beta isoform X1 [K11220]
- RIPK1 (102425101): receptor-interacting serine/threonine-protein kinase 1 [K02861; EC 2.7.11.1]
- CXCL9 (102425201): C-X-C motif chemokine 9 isoform X1 [K05416]
- MYD88 (102425374): myeloid differentiation primary response protein MyD88 [K04729]
- 102425384: lipopolysaccharide-binding protein-like [K05399]
- CHUK (102425603): inhibitor of nuclear factor kappa-B kinase subunit alpha isoform X1 [K04467; EC 2.7.11.10]
- CD14 (102425732): monocyte differentiation antigen CD14 [K04391]
- IRF9 (102425810): interferon regulatory factor 9 [K04693]
- IRF5 (102425960): interferon regulatory factor 5 isoform X1 [K09446]
- PIK3R3 (102426106): phosphatidylinositol 3-kinase regulatory subunit gamma [K02649]
- MAP2K6 (102426303): dual specificity mitogen-activated protein kinase kinase 6 isoform X2 [K04433; EC 2.7.12.2]
- 102426459: C-C motif chemokine 4 [K12964]
- TICAM1 (102426981): TIR domain-containing adapter molecule 1 [K05842]
- CXCL11 (102427083): C-X-C motif chemokine 11 [K12672]
- IL1B (102427189): interleukin-1 beta [K04519]
- IFNAR1 (102427197): interferon alpha/beta receptor 1 isoform X1 [K05130]
- CXCL10 (102427389): C-X-C motif chemokine 10 [K12671]
- TAB1 (102427825): TGF-beta-activated kinase 1 and MAP3K7-binding protein 1 [K04403]
- PIK3R1 (102427890): phosphatidylinositol 3-kinase regulatory subunit alpha isoform X2 [K02649]
- TLR8 (102427949): toll-like receptor 8 [K10170]
- TLR7 (102428265): toll-like receptor 7 [K05404]
- CXCL8 (102428495): interleukin-8 [K10030]
- MAP3K8 (102428565): mitogen-activated protein kinase kinase kinase 8 isoform X1 [K04415; EC 2.7.11.25]
- PIK3R2 (102429230): phosphatidylinositol 3-kinase regulatory subunit beta [K02649]
- MAP3K7 (102429407): mitogen-activated protein kinase kinase kinase 7 isoform X1 [K04427; EC 2.7.11.25]
- MAP2K7 (102429748): dual specificity mitogen-activated protein kinase kinase 7 isoform X1 [K04431; EC 2.7.12.2]
- TLR3 (102430015): toll-like receptor 3 isoform X1 [K05401]
- MAPK8 (102430582): mitogen-activated protein kinase 8 isoform X1 [K04440; EC 2.7.11.24]
- STAT2 (102430852): signal transducer and activator of transcription 2 isoform X1 [K11221]
- IL12A (102431058): interleukin-12 subunit alpha [K05406]
- TLR9 (102431868): LOW QUALITY PROTEIN: toll-like receptor 9 [K10161]
- IL6 (102431882): interleukin-6 [K05405]
- TLR5 (102431957): LOW QUALITY PROTEIN: toll-like receptor 5 [K10168]
- TIRAP (102432819): toll/interleukin-1 receptor domain-containing adapter protein isoform X1 [K05403]
- LY96 (102433233): lymphocyte antigen 96 isoform X1 [K05400]
- PIK3CA (102433534): phosphatidylinositol 4,5-bisphosphate 3-kinase catalytic subunit alpha isoform isoform X1 [K00922; EC 2.7.1.153]
- 102433809: TRIF-related adaptor molecule [K05409]
- TYK2 (102433832): non-receptor tyrosine-protein kinase TYK2 isoform X1 [K11219; EC 2.7.10.2]
- IRAK4 (102433848): interleukin-1 receptor-associated kinase 4 isoform X3 [K04733; EC 2.7.11.1]
- IL12B (102435627): interleukin-12 subunit beta [K05425]
- RAC1 (102435667): ras-related C3 botulinum toxin substrate 1 isoform X1 [K04392]
- NFKB1 (102435748): nuclear factor NF-kappa-B p105 subunit isoform X1 [K02580]
- IKBKG (102436137): NF-kappa-B essential modulator isoform X3 [K07210]
- CD86 (102436777): T-lymphocyte activation antigen CD86 isoform X1 [K05413]
- TRAF6 (102436804): TNF receptor-associated factor 6 [K03175; EC 2.3.2.27]
- 102437023: C-C motif chemokine 4 [K12964]
- 102437330: C-C motif chemokine 3 [K05408]
- TLR4 (102437402): toll-like receptor 4 [K10160]
- JUN (102437415): LOW QUALITY PROTEIN: transcription factor AP-1 [K04448]
- MAPK10 (102437455): mitogen-activated protein kinase 10 isoform X1 [K04440; EC 2.7.11.24]
- TNF (102437558): tumor necrosis factor isoform X1 [K03156]
- 102437642: C-C motif chemokine 3 [K05408]
- MAPK14 (102437934): mitogen-activated protein kinase 14 isoform X1 [K04441; EC 2.7.11.24]
- CCL5 (102438250): C-C motif chemokine 5 [K12499]
- MAP2K4 (102438357): dual specificity mitogen-activated protein kinase kinase 4 [K04430; EC 2.7.12.2]
- 102438914: mitogen-activated protein kinase 12 [K04441; EC 2.7.11.24]
- CASP8 (102439369): LOW QUALITY PROTEIN: caspase-8 [K04398; EC 3.4.22.61]
- TAB2 (102439412): TGF-beta-activated kinase 1 and MAP3K7-binding protein 2 isoform X1 [K04404]
- CD40 (102439545): tumor necrosis factor receptor superfamily member 5 [K03160]
- AKT3 (102439923): RAC-gamma serine/threonine-protein kinase isoform X1 [K04456; EC 2.7.11.1]
- CTSK (102440408): cathepsin K [K01371; EC 3.4.22.38]
- PIK3CB (102441064): phosphatidylinositol 4,5-bisphosphate 3-kinase catalytic subunit beta isoform isoform X1 [K00922; EC 2.7.1.153]
- 102441522: LOW QUALITY PROTEIN: phosphatidylinositol 3-kinase regulatory subunit beta-like [K02649]
- IKBKE (102441851): LOW QUALITY PROTEIN: inhibitor of nuclear factor kappa-B kinase subunit epsilon [K07211; EC 2.7.11.10]
- JAK1 (102442353): tyrosine-protein kinase JAK1 isoform X1 [K11217; EC 2.7.10.2]
- AKT2 (102443221): RAC-beta serine/threonine-protein kinase [K04456; EC 2.7.11.1]
- 102443279: leukocyte immunoglobulin-like receptor subfamily A member 6 [K04456; EC 2.7.11.1]
- FADD (111824600): FAS-associated death domain protein [K02373]

Related pathways:
- MAPK signaling pathway; Cytokine-cytokine receptor interaction; NF-kappa B signaling pathway; Ubiquitin mediated proteolysis; PI3K-Akt signaling pathway; Apoptosis; Complement and coagulation cascades; JAK-STAT signaling pathway
